# Sulfur metabolism - Kitasatospora purpeofusca
KEGG pathway kpur00920
Organism: Kitasatospora purpeofusca (Prokaryotes > Bacteria > Actinomycetota > Kitasatospora)
Projected from a reference pathway through KEGG orthologs, so not all of it need apply to this organism.
Only part of this genome's gene assignments is listed here.
Class: Metabolism > Energy metabolism

Assimilatory sulfate reduction, sulfate => H2S (module M00176, complete in this genome):
Step 1: Sulfate <=> Adenylyl sulfate. ATP + Sulfate <=> Diphosphate + Adenylyl sulfate (R00529, EC 2.7.7.4). Catalysed by sulfate adenylyltransferase subunit 2: cysD (ACFCLZ_10465), cysD (ACFCLZ_12630).
Step 2: Adenylyl sulfate => 3'-Phosphoadenylyl sulfate. ATP + Adenylyl sulfate <=> ADP + 3'-Phosphoadenylyl sulfate (R00509, EC 2.7.1.25). Catalysed by adenylylsulfate kinase: cysC (ACFCLZ_10460), cysC (ACFCLZ_12625).
Step 3: 3'-Phosphoadenylyl sulfate => Sulfite. Reaction R02021.
Step 4: Sulfite <=> Hydrogen sulfide. Reaction R00858 or R00859.

Further reactions:
  Thiosulfate => Sulfite. Thiosulfate + Cyanide ion <=> Sulfite + Thiocyanate (R01931, EC 2.8.1.1). Catalysed by thiosulfate/3-mercaptopyruvate sulfurtransferase: ACFCLZ_20965.

Modules complete in this genome:
  Assimilatory sulfate reduction, sulfate => H2S (M00176)
